LPS core biosynthesis in Shewanella woodyi ATCC 51908

Class: Bacterial outer membrane biogenesis. Proteins placed by automatic annotation (unreviewed entries).

Member: D-glycero-beta-D-manno-heptose 1-phosphate adenylyltransferase (EC 2.7.7.70); D-glycero-beta-D-manno-heptose-7-phosphate kinase (EC 2.7.1.167). Genes: hldE (Swoo_0769, B1KE78)
  D-glycero-beta-D-manno-heptose 1-phosphate + ATP + H(+) = ADP-D-glycero-beta-D-manno-heptose + diphosphate [RHEA:27465]
  D-glycero-beta-D-manno-heptose 7-phosphate + ATP = D-glycero-beta-D-manno-heptose 1,7-bisphosphate + ADP + H(+) [RHEA:27473]
Member: lipid IVA 3-deoxy-D-manno-octulosonic acid transferase (EC 2.4.99.12). Genes: Swoo_0067 (B1KL27)
  lipid IVA (E. coli) + CMP-3-deoxy-beta-D-manno-octulosonate = alpha-Kdo-(2->6)-lipid IVA (E. coli) + CMP + H(+) [RHEA:28066]
Member: 3-deoxy-D-manno-octulosonic acid kinase (EC 2.7.1.166). Genes: kdkA (Swoo_0068, B1KL28)
  an alpha-Kdo-(2->6)-lipid IVA + ATP = a 4-O-phospho-alpha-Kdo-(2->6)-lipid IVA + ADP + H(+) [RHEA:74271]
